# Cellular respiration > oxidative phosphorylation > cytochrome c oxidase complex > components > COX6b component

Organism: Chondrus crispus
Source: MapMan bin assignment (Mercator4 X4, Ensembl Plants 39)

Genes assigned to this bin (1):
- CHC_T00009022001 (Cytochrome c oxidase subunit 6b-1)

Identifier: 2.4.5.1.7
Parent bin: Cellular respiration > oxidative phosphorylation > cytochrome c oxidase complex > components
